ATP biosynthesis

Organism: Cucumis sativus
Source: CucumberCyc enzyme list, placed on PMN pathways by enzyme name (computationally predicted pathway/genome database)

Identifier: PWY-7980
Pathway class: Generation of Precursor Metabolites and Energy
Linked pathways: ATP -> adenosine deoxyribonucleotides de novo biosynthesis II; ADP -> adenosine ribonucleotides de novo biosynthesis
Evidence in the reference record: experimental

Steps:
1. ADP [in] + phosphate [in] + 4 H+ [out] <=> ATP [in] + H2O [in] + 3 H+ [in] (EC 7.1.2.2; ATPSYN-RXN; location: inner membrane (sensu Gram-negative Bacteria))
   enzyme: ATP synthase, encoded by Cucsa.045230, Cucsa.306950, Cucsa.053910, Cucsa.127850, Cucsa.059970, Cucsa.333000, Cucsa.337620, Cucsa.143160, Cucsa.341780, Cucsa.085810, Cucsa.365910, Cucsa.368130, Cucsa.358070, Cucsa.359540, Cucsa.359670, Cucsa.173650, Cucsa.392380, Cucsa.395490, Cucsa.019890, Cucsa.397390, Cucsa.280580, Cucsa.185280, Cucsa.283140, Cucsa.192260, Cucsa.293890, Cucsa.113200

Genes (26): Cucsa.045230, Cucsa.306950, Cucsa.053910, Cucsa.127850, Cucsa.059970, Cucsa.333000, Cucsa.337620, Cucsa.143160, Cucsa.341780, Cucsa.085810, Cucsa.365910, Cucsa.368130, Cucsa.358070, Cucsa.359540, Cucsa.359670, Cucsa.173650, Cucsa.392380, Cucsa.395490, Cucsa.019890, Cucsa.397390, Cucsa.280580, Cucsa.185280, Cucsa.283140, Cucsa.192260, Cucsa.293890, Cucsa.113200
